A KEGG organism pathway
Organism: Chromobacterium violaceum (Prokaryotes > Bacteria > Betaproteobacteria > Chromobacterium)
The steps and any description are KEGG's general ones. This genome's genes are matched to them by orthology.

[Reactions]
3-Chloro-2-methyldienelactone => 3-Chloro-2-methylmaleylacetate. 3-Chloro-2-methyldienelactone + H2O <=> 3-Chloro-2-methylmaleylacetate (R09220, EC 3.1.1.45). Catalysed by carboxymethylenebutenolidase: CV_3204.
2-Chloro-5-methyl-cis-dienelactone => 2-Chloro-5-methylmaleylacetate. 2-Chloro-5-methyl-cis-dienelactone + H2O <=> 2-Chloro-5-methylmaleylacetate (R09222, EC 3.1.1.45). Catalysed by carboxymethylenebutenolidase: CV_3204.

[Compounds on the reference map, across all species]
Succinate; Succinyl-CoA; Fumarate; 4-Hydroxybenzoate; Benzoate; 3,4-Dihydroxybenzoate; Benzaldehyde; Benzoyl-CoA; Benzyl alcohol; 3-Hydroxybenzoate; 4-Hydroxybenzaldehyde; Toluene; 3-Cresol; 4-Cresol; o-Cresol; 4-Sulfobenzoate; 2,3-Dihydroxytoluene; 3-Hydroxybenzaldehyde; 3-Hydroxybenzyl alcohol; 3-Methyl-cis,cis-hexadienedioate; 3-Methylmuconolactone; 4-Methylmuconolactone; Toluene-cis-dihydrodiol; Toluene-4-sulfonate; 4-Sulfobenzyl alcohol; 4-Sulfobenzaldehyde; 4-Methylcatechol; Benzylsuccinate; Benzylsuccinyl-CoA; E-Phenylitaconyl-CoA; (2S)-[(R)-Hydroxy(phenyl)methyl]succinyl-CoA; (S)-2-Benzoylsuccinyl-CoA; 2,4-Dichlorotoluene; 4,6-Dichloro-3-methyl-cis-1,2-dihydroxycyclohexa-3,5-diene; 4,6-Dichloro-3-methylcatechol; 3,5-Dichloro-2-methylmuconate; 2-Chloro-5-methyl-cis-dienelactone; 2-Chloro-5-methylmaleylacetate; 5-Methylmaleylacetate; 2-Methyl-3-oxoadipate; 3,5-Dichloro-2-methylmuconolactone; 3-Chloro-2-methyldienelactone; 3-Chloro-2-methylmaleylacetate; 4-Methyl-3-oxoadipate-enol-lactone; 4-Methyl-3-oxoadipate

Name of this pathway: Toluene degradation - Chromobacterium violaceum
KEGG pathway cvi00623
Class: Metabolism > Xenobiotics biodegradation and metabolism
